A KEGG organism pathway
Organism: Xanthomonas axonopodis Xac29-1 (Prokaryotes > Bacteria > other Gammaproteobacteria > Xanthomonas)
Genes are placed on KEGG's reference pathway by orthology. The organism may not use every step.
Only part of this genome's gene assignments is listed here.

[Reaction sequence 1 (genes listed for only part of it)]
(1) Pyruvate => (R)-2-Methylmalate. Reaction R07399.
(2) (R)-2-Methylmalate <=> 2-Methylmaleate. (R)-2-Methylmalate <=> 2-Methylmaleate + H2O (R03896, EC 4.2.1.35). Catalysed by 3-isopropylmalate/(R)-2-methylmalate dehydratase large subunit: XAC29_17610; 3-isopropylmalate/(R)-2-methylmalate dehydratase small subunit: leuD (XAC29_17605).
(3) 2-Methylmaleate <=> D-erythro-3-Methylmalate. 2-Methylmaleate + H2O <=> D-erythro-3-Methylmalate (R03898, EC 4.2.1.35). Catalysed by 3-isopropylmalate/(R)-2-methylmalate dehydratase large subunit: XAC29_17610; 3-isopropylmalate/(R)-2-methylmalate dehydratase small subunit: leuD.
(4) D-erythro-3-Methylmalate <=> 2-Oxobutanoate. 2-Oxobutanoate + CO2 + NADH + H+ <=> D-erythro-3-Methylmalate + NAD+ (R00994, EC 1.1.1.85). Catalysed by 3-isopropylmalate dehydrogenase: XAC29_17600.

[Further reactions]
- Pyruvate => Parapyruvate. Parapyruvate <=> 2 Pyruvate (R00008, EC 4.1.3.17). Catalysed by 4-hydroxy-4-methyl-2-oxoglutarate aldolase: XAC29_20920.
- Pyruvate => (S)-2-Acetolactate. (S)-2-Acetolactate + CO2 <=> 2 Pyruvate (R00226, EC 2.2.1.6). Catalysed by acetolactate synthase I/II/III large subunit: XAC29_17580; acetolactate synthase II small subunit: XAC29_17585.
- Itaconate <=> Itaconyl-CoA. ATP + Itaconate + CoA <=> ADP + Orthophosphate + Itaconyl-CoA (R02404, EC 6.2.1.5). Catalysed by succinyl-CoA synthetase alpha subunit: XAC29_16480; succinyl-CoA synthetase beta subunit: sucC (XAC29_16485).

Name of this pathway: C5-Branched dibasic acid metabolism - Xanthomonas axonopodis Xac29-1
KEGG pathway xao00660
Class: Metabolism > Carbohydrate metabolism
